Organism: Nocardia terpenica. Proteins placed by automatic annotation (unreviewed entries).

Other members. Genes: AWN90_41675 (A0A164K4U0)

Pathway: L-phenylalanine degradation (amino-acid degradation) in Nocardia terpenica.
